L-phenylalanine biosynthesis in Rhodopseudomonas rhenobacensis

Class: Amino-acid biosynthesis. Proteins placed by automatic annotation (unreviewed entries).

Sub-pathway: phenylpyruvate from prephenate
Step 1 of 1: prephenate dehydratase (EC 4.2.1.51). Genes: HNR60_002095 (A0A7W7Z3K5)
  prephenate + H(+) = 3-phenylpyruvate + CO2 + H2O [RHEA:21648]
